Degradation of flavonoids - Erysipelothrix larvae
KEGG pathway erl00946
Organism: Erysipelothrix larvae (Prokaryotes > Bacteria > other Bacillota > Erysipelothrix)
Projected from a reference pathway through KEGG orthologs, so not all of it need apply to this organism.
Class: Metabolism > Biosynthesis of other secondary metabolites

## Reactions
- Daidzin => Daidzein. Daidzin + H2O <=> Daidzein + beta-D-Glucose (R13051, EC 3.2.1.21). Catalysed by beta-glucosidase: AOC36_02150.
- Genistin => Genistein. Genistin + H2O <=> Genistein + beta-D-Glucose (R13052, EC 3.2.1.21). Catalysed by beta-glucosidase: AOC36_02150.
- Rutin => Isoquercitrin. Rutin + H2O <=> Isoquercitrin + beta-L-Rhamnose (R13063, EC 3.2.1.40). Catalysed by alpha-L-rhamnosidase: AOC36_11080.
- Isoquercitrin => Quercetin. Isoquercitrin + H2O <=> Quercetin + beta-D-Glucose (R13065, EC 3.2.1.21). Catalysed by beta-glucosidase: AOC36_02150.
- Naringin => Naringenin 7-O-beta-D-glucoside. Naringin + H2O <=> Naringenin 7-O-beta-D-glucoside + beta-L-Rhamnose (R13064, EC 3.2.1.40). Catalysed by alpha-L-rhamnosidase: AOC36_11080.
- Naringenin 7-O-beta-D-glucoside => Naringenin. Naringenin 7-O-beta-D-glucoside + H2O <=> Naringenin + beta-D-Glucose (R13081, EC 3.2.1.21). Catalysed by beta-glucosidase: AOC36_02150.
